A KEGG organism pathway
Organism: Parageobacillus caldoxylosilyticus (Prokaryotes > Bacteria > Bacilli > Parageobacillus)
Derived from the reference map by orthology, which does not show that the pathway is active here.

[Genes]
* ligA (BV455_01448): DNA ligase [K01972; EC 6.5.1.2]
* dnaE (BV455_02585): DNA polymerase III subunit alpha [K02337; EC 2.7.7.7]
* dnaN (BV455_01784): DNA polymerase III subunit beta [K02338; EC 2.7.7.7]
* BV455_02826: DNA polymerase III subunit delta [K02340; EC 2.7.7.7]
* dnaX_1 (BV455_01747): DNA polymerase III subunit tau [K02341; EC 2.7.7.7]
* polC_1 (BV455_00322): DNA polymerase III PolC-type [K02342; EC 2.7.7.7]
* dnaX_2 (BV455_01761): DNA polymerase III subunit tau [K02343; EC 2.7.7.7]
* ssb (BV455_01803): single-strand DNA-binding protein [K03111]
* ssbB (BV455_02083): single-strand DNA-binding protein [K03111]
* mutS (BV455_00568): DNA mismatch repair protein MutS [K03555]
* mutL (BV455_00567): DNA mismatch repair protein MutL [K03572]
* xseA (BV455_03029): Exodeoxyribonuclease 7 large subunit [K03601; EC 3.1.11.6]
* xseB (BV455_03030): Exodeoxyribonuclease 7 small subunit [K03602; EC 3.1.11.6]
* helD (BV455_00429): Helicase IV [K03657; EC 5.6.2.4]
* pcrA (BV455_01449): ATP-dependent DNA helicase PcrA [K03657; EC 5.6.2.4]
* polC_2 (BV455_00615): DNA polymerase III PolC-type [K03763; EC 2.7.7.7]
* mutS2 (BV455_02644): DNA mismatch repair protein MutS2 [K07456]
* recJ (BV455_02763): single-stranded-DNA-specific exonuclease [K07462; EC 3.1.-.-]

This pathway is Mismatch repair - Parageobacillus caldoxylosilyticus.
KEGG pathway pcal03430
Class: Genetic Information Processing > Replication and repair
